Organism: Zostera marina
Source: MapMan bin assignment (PLAZA 5.0)

Genes assigned to this bin (3):
- Zosma01g08870
- Zosma01g29390
- Zosma02g19340

MapMan bin: Chromatin organisation > DNA methylation > RNA-directed DNA methylation (RdDM) pathway > downstream SUVH-DNAJ methylation reader complex > chaperone component DNAJ1/2
Identifier: 12.5.1.16.2
Parent bin: Chromatin organisation > DNA methylation > RNA-directed DNA methylation (RdDM) pathway > downstream SUVH-DNAJ methylation reader complex
